Thiamine diphosphate biosynthesis in Nonomuraea soli

Class: Cofactor biosynthesis. Proteins placed by automatic annotation (unreviewed entries).

Sub-pathway: 4-amino-2-methyl-5-diphosphomethylpyrimidine from 5-amino-1-(5-phospho-D-ribosyl)imidazole
Step 2 of 3: hydroxymethylpyrimidine kinase (EC 2.7.1.49); phosphooxymethylpyrimidine kinase (EC 2.7.4.7). Genes: HNR30_005355 (A0A7W0HSG0)
  4-amino-5-hydroxymethyl-2-methylpyrimidine + ATP = 4-amino-2-methyl-5-(phosphooxymethyl)pyrimidine + ADP + H(+) [RHEA:23096]
  4-amino-2-methyl-5-(phosphooxymethyl)pyrimidine + ATP = 4-amino-2-methyl-5-(diphosphooxymethyl)pyrimidine + ADP [RHEA:19893]

Sub-pathway: thiamine phosphate from 4-amino-2-methyl-5-diphosphomethylpyrimidine and 4-methyl-5-(2-phosphoethyl)-thiazole
Step 1 of 1: thiamine phosphate synthase (EC 2.5.1.3). Genes: thiE (HNR30_000923, A0A7W0CEA5)
  2-[(2R,5Z)-2-carboxy-4-methylthiazol-5(2H)-ylidene]ethyl phosphate + 4-amino-2-methyl-5-(diphosphooxymethyl)pyrimidine + 2 H(+) = thiamine phosphate + CO2 + diphosphate [RHEA:47844]
  4-methyl-5-(2-phosphooxyethyl)-thiazole + 4-amino-2-methyl-5-(diphosphooxymethyl)pyrimidine + H(+) = thiamine phosphate + diphosphate [RHEA:22328]
  2-(2-carboxy-4-methylthiazol-5-yl)ethyl phosphate + 4-amino-2-methyl-5-(diphosphooxymethyl)pyrimidine + 2 H(+) = thiamine phosphate + CO2 + diphosphate [RHEA:47848]

Sub-pathway: thiamine diphosphate from thiamine phosphate
Step 1 of 1: thiamine-phosphate kinase (EC 2.7.4.16). Genes: thiL (HNR30_005357, A0A7W0HST0)
  thiamine phosphate + ATP = thiamine diphosphate + ADP [RHEA:15913]

Not placed at a step:
Member: glycine oxidase (EC 1.4.3.19). Genes: HNR30_000920 (A0A7W0HNA0)
  glycine + O2 + H2O = glyoxylate + H2O2 + NH4(+) [RHEA:11532]
Member: tRNA uracil 4-sulfurtransferase (EC 2.8.1.4). Genes: thiI (HNR30_000879, A0A7W0CEH8)
  [ThiI sulfur-carrier protein]-S-sulfanyl-L-cysteine + a uridine in tRNA + 2 reduced [2Fe-2S]-[ferredoxin] + ATP + H(+) = [ThiI sulfur-carrier protein]-L-cysteine + a 4-thiouridine in tRNA + 2 oxidized [2Fe-2S]-[ferredoxin] + AMP + diphosphate [RHEA:24176]
  [ThiS sulfur-carrier protein]-C-terminal Gly-Gly-AMP + S-sulfanyl-L-cysteinyl-[cysteine desulfurase] + AH2 = [ThiS sulfur-carrier protein]-C-terminal-Gly-aminoethanethioate + L-cysteinyl-[cysteine desulfurase] + A + AMP + 2 H(+) [RHEA:43340]
Member: phosphomethylpyrimidine synthase (EC 4.1.99.17). Genes: thiC (HNR30_002389, A0A7W0CH48)
  5-amino-1-(5-phospho-beta-D-ribosyl)imidazole + S-adenosyl-L-methionine = 4-amino-2-methyl-5-(phosphooxymethyl)pyrimidine + CO + 5'-deoxyadenosine + formate + L-methionine + 3 H(+) [RHEA:24840]
Member: thiazole synthase (EC 2.8.1.10). Genes: thiG (HNR30_000918, A0A7W0HNA7)
  [ThiS sulfur-carrier protein]-C-terminal-Gly-aminoethanethioate + 2-iminoacetate + 1-deoxy-D-xylulose 5-phosphate = [ThiS sulfur-carrier protein]-C-terminal Gly-Gly + 2-[(2R,5Z)-2-carboxy-4-methylthiazol-5(2H)-ylidene]ethyl phosphate + 2 H2O + H(+) [RHEA:26297]
Member: aminopyrimidine aminohydrolase (EC 3.5.99.2). Genes: HNR30_007924 (A0A7W0CSJ3)
  4-amino-5-aminomethyl-2-methylpyrimidine + H2O = 4-amino-5-hydroxymethyl-2-methylpyrimidine + NH4(+) [RHEA:31799]
  thiamine + H2O = 5-(2-hydroxyethyl)-4-methylthiazole + 4-amino-5-hydroxymethyl-2-methylpyrimidine + H(+) [RHEA:17509]
